A KEGG organism pathway
Organism: Baumannia cicadellinicola Hc (Homalodisca coagulata) (Prokaryotes > Bacteria > other Gammaproteobacteria > Palibaumannia)
Projected from a reference pathway through KEGG orthologs, so not all of it need apply to this organism.

## Reactions
UDP-N-acetyl-alpha-D-glucosamine => UDP-N-acetyl-3-(1-carboxyvinyl)-D-glucosamine. Phosphoenolpyruvate + UDP-N-acetyl-alpha-D-glucosamine <=> UDP-N-acetyl-3-(1-carboxyvinyl)-D-glucosamine + Orthophosphate (R00660, EC 2.5.1.7). Catalysed by UDP-N-acetylglucosamine 1-carboxyvinyltransferase: murA (BCI_0028).
UDP-N-acetyl-3-(1-carboxyvinyl)-D-glucosamine => UDP-N-acetylmuramate. UDP-N-acetylmuramate + NAD+ <=> UDP-N-acetyl-3-(1-carboxyvinyl)-D-glucosamine + NADH + H+ (R03191, EC 1.3.1.98). Catalysed by UDP-N-acetylmuramate dehydrogenase: murB (BCI_0504).
UDP-N-acetylmuramate => UDP-N-acetylmuramoyl-L-alanine. ATP + UDP-N-acetylmuramate + L-Alanine <=> ADP + Orthophosphate + UDP-N-acetylmuramoyl-L-alanine (R03193, EC 6.3.2.8). Catalysed by UDP-N-acetylmuramate--alanine ligase: murC (BCI_0518).
UDP-N-acetylmuramoyl-L-alanine => UDP-N-acetylmuramoyl-L-alanyl-D-glutamate. ATP + UDP-N-acetylmuramoyl-L-alanine + D-Glutamate <=> ADP + Orthophosphate + UDP-N-acetylmuramoyl-L-alanyl-D-glutamate (R02783, EC 6.3.2.9). Catalysed by UDP-N-acetylmuramoylalanine--D-glutamate ligase: murD (BCI_0520).
UDP-N-acetylmuramoyl-L-alanyl-gamma-D-glutamyl-L-lysine + D-Alanyl-D-alanine => UDPMurNAc(oyl-L-Ala-D-gamma-Glu-L-Lys-D-Ala-D-Ala). ATP + UDP-N-acetylmuramoyl-L-alanyl-gamma-D-glutamyl-L-lysine + D-Alanyl-D-alanine <=> ADP + Orthophosphate + UDPMurNAc(oyl-L-Ala-D-gamma-Glu-L-Lys-D-Ala-D-Ala) (R04573, EC 6.3.2.10). Catalysed by UDP-N-acetylmuramoyl-tripeptide--D-alanyl-D-alanine ligase: murF (BCI_0522).
UDPMurNAc(oyl-L-Ala-D-gamma-Glu-L-Lys-D-Ala-D-Ala) + di-trans,poly-cis-Undecaprenyl phosphate => MurAc(oyl-L-Ala-D-gamma-Glu-L-Lys-D-Ala-D-Ala)-diphospho-undecaprenol. UDPMurNAc(oyl-L-Ala-D-gamma-Glu-L-Lys-D-Ala-D-Ala) + di-trans,poly-cis-Undecaprenyl phosphate <=> UMP + MurAc(oyl-L-Ala-D-gamma-Glu-L-Lys-D-Ala-D-Ala)-diphospho-undecaprenol (R05629, EC 2.7.8.13). Catalysed by phospho-N-acetylmuramoyl-pentapeptide-transferase: mraY (BCI_0521).
MurAc(oyl-L-Ala-D-gamma-Glu-L-Lys-D-Ala-D-Ala)-diphospho-undecaprenol => Undecaprenyl-diphospho-N-acetylmuramoyl-(N-acetylglucosamine)-L-alanyl-gamma-D-glutamyl-L-lysyl-D-alanyl-D-alanine. MurAc(oyl-L-Ala-D-gamma-Glu-L-Lys-D-Ala-D-Ala)-diphospho-undecaprenol + UDP-N-acetyl-alpha-D-glucosamine <=> Undecaprenyl-diphospho-N-acetylmuramoyl-(N-acetylglucosamine)-L-alanyl-gamma-D-glutamyl-L-lysyl-D-alanyl-D-alanine + UDP (R05662, EC 2.4.1.227). Catalysed by UDP-N-acetylglucosamine--N-acetylmuramyl-(pentapeptide) pyrophosphoryl-undecaprenol N-acetylglucosamine transferase: murG (BCI_0519).
UDP-N-acetylmuramoyl-L-alanyl-D-glutamate => UDP-N-acetylmuramoyl-L-alanyl-gamma-D-glutamyl-meso-2,6-diaminopimelate. ATP + UDP-N-acetylmuramoyl-L-alanyl-D-glutamate + meso-2,6-Diaminoheptanedioate <=> ADP + Orthophosphate + UDP-N-acetylmuramoyl-L-alanyl-gamma-D-glutamyl-meso-2,6-diaminopimelate (R02788, EC 6.3.2.13). Catalysed by UDP-N-acetylmuramoyl-L-alanyl-D-glutamate--2,6-diaminopimelate ligase: murE (BCI_0523).
UDP-N-acetylmuramoyl-L-alanyl-gamma-D-glutamyl-meso-2,6-diaminopimelate + D-Alanyl-D-alanine => UDP-N-acetylmuramoyl-L-alanyl-D-glutamyl-6-carboxy-L-lysyl-D-alanyl-D-alanine. ATP + UDP-N-acetylmuramoyl-L-alanyl-gamma-D-glutamyl-meso-2,6-diaminopimelate + D-Alanyl-D-alanine <=> ADP + Orthophosphate + UDP-N-acetylmuramoyl-L-alanyl-D-glutamyl-6-carboxy-L-lysyl-D-alanyl-D-alanine (R04617, EC 6.3.2.10). Catalysed by UDP-N-acetylmuramoyl-tripeptide--D-alanyl-D-alanine ligase: murF.
UDP-N-acetylmuramoyl-L-alanyl-D-glutamyl-6-carboxy-L-lysyl-D-alanyl-D-alanine + di-trans,poly-cis-Undecaprenyl phosphate => Undecaprenyl-diphospho-N-acetylmuramoyl-L-alanyl-D-glutamyl-meso-2,6-diaminopimeloyl-D-alanyl-D-alanine. UDP-N-acetylmuramoyl-L-alanyl-D-glutamyl-6-carboxy-L-lysyl-D-alanyl-D-alanine + di-trans,poly-cis-Undecaprenyl phosphate <=> UMP + Undecaprenyl-diphospho-N-acetylmuramoyl-L-alanyl-D-glutamyl-meso-2,6-diaminopimeloyl-D-alanyl-D-alanine (R05630, EC 2.7.8.13). Catalysed by phospho-N-acetylmuramoyl-pentapeptide-transferase: mraY.
Undecaprenyl-diphospho-N-acetylmuramoyl-L-alanyl-D-glutamyl-meso-2,6-diaminopimeloyl-D-alanyl-D-alanine => Undecaprenyl-diphospho-N-acetylmuramoyl-(N-acetylglucosamine)-L-alanyl-D-glutamyl-meso-2,6-diaminopimeloyl-D-alanyl-D-alanine. Undecaprenyl-diphospho-N-acetylmuramoyl-L-alanyl-D-glutamyl-meso-2,6-diaminopimeloyl-D-alanyl-D-alanine + UDP-N-acetyl-alpha-D-glucosamine <=> Undecaprenyl-diphospho-N-acetylmuramoyl-(N-acetylglucosamine)-L-alanyl-D-glutamyl-meso-2,6-diaminopimeloyl-D-alanyl-D-alanine + UDP (R05032, EC 2.4.1.227). Catalysed by UDP-N-acetylglucosamine--N-acetylmuramyl-(pentapeptide) pyrophosphoryl-undecaprenol N-acetylglucosamine transferase: murG.
UDP-N-acetyl-3-(1-carboxyvinyl)-D-glucosamine => UDP-N-acetylmuramate. UDP-N-acetylmuramate + NADP+ <=> UDP-N-acetyl-3-(1-carboxyvinyl)-D-glucosamine + NADPH + H+ (R03192, EC 1.3.1.98). Catalysed by UDP-N-acetylmuramate dehydrogenase: murB.
D-Alanine <=> D-Alanyl-D-alanine. ATP + 2 D-Alanine <=> ADP + Orthophosphate + D-Alanyl-D-alanine (R01150, EC 6.3.2.4). Catalysed by D-alanine-D-alanine ligase: ddlA (BCI_0388).
trans,trans-Farnesyl diphosphate => di-trans,poly-cis-Undecaprenyl diphosphate. trans,trans-Farnesyl diphosphate + 8 Isopentenyl diphosphate <=> di-trans,poly-cis-Undecaprenyl diphosphate + 8 Diphosphate (R06447, EC 2.5.1.31). Catalysed by undecaprenyl diphosphate synthase: uppS (BCI_0532).
di-trans,poly-cis-Undecaprenyl diphosphate => di-trans,poly-cis-Undecaprenyl phosphate. di-trans,poly-cis-Undecaprenyl diphosphate + H2O <=> di-trans,poly-cis-Undecaprenyl phosphate + Orthophosphate (R05627, EC 3.6.1.27). Catalysed by undecaprenyl-diphosphatase: BCI_0621.

## Other genes on the map
mrdA (BCI_0235): penicillin-binding protein 2 [K05515; EC 3.4.16.4]
dacB (BCI_0641): D-alanyl-D-alanine carboxypeptidase/D-alanyl-D-alanine-endopeptidase [K07259; EC 3.4.16.4, 3.4.21.-]

This pathway is Peptidoglycan biosynthesis - Baumannia cicadellinicola Hc (Homalodisca coagulata).
KEGG pathway bci00550
Class: Metabolism > Glycan biosynthesis and metabolism

Peptidoglycan is a macromolecule made of long aminosugar strands cross-linked by short peptides. It forms the cell wall in bacteria surrounding the cytoplasmic membrane. The glycan strands are typically comprised of repeating N-acetylglucosamine (GlcNAc) and N-acetylmuramic acid (MurNAc) disaccharides. Each MurNAc is linked to a peptide of three to five amino acid residues. Disaccharide subunits are first assembled on the cytoplasmic side of the bacterial membrane on a polyisoprenoid anchor (lipid I and II). Polymerization of disaccharide subunits by transglycosylases and cross-linking of glycan strands by transpeptidases occur on the other side of the membrane. Bacterial cell wall biosynthesis inhibitors form a major class of antibiotics.
